Organism: Thermoflavifilum thermophilum. Proteins placed by automatic annotation (unreviewed entries).

Member: 3-deoxy-8-phosphooctulonate synthase (EC 2.5.1.55). Genes: SAMN05660895_1795 (A0A1I7NGR1)
  D-arabinose 5-phosphate + phosphoenolpyruvate + H2O = 3-deoxy-alpha-D-manno-2-octulosonate-8-phosphate + phosphate [RHEA:14053]

Pathway: lipopolysaccharide biosynthesis (bacterial outer membrane biogenesis) in Thermoflavifilum thermophilum.
